L-methionine biosynthesis via de novo pathway in Maribacter aquivivus

Class: Amino-acid biosynthesis. Proteins placed by automatic annotation (unreviewed entries).

Sub-pathway: L-homocysteine from O-succinyl-L-homoserine
Step 1 of 1. Genes: metZ (SAMN04488007_3756, A0A1M6V016)
  O-succinyl-L-homoserine + hydrogen sulfide = L-homocysteine + succinate [RHEA:27826]

Sub-pathway: L-homoserine from L-aspartate
Step 1 of 3: aspartate kinase (EC 2.7.2.4). Genes: SAMN04488007_1128 (A0A1M6LE15)
  L-aspartate + ATP = 4-phospho-L-aspartate + ADP [RHEA:23776]
Step 1 of 3: aspartate kinase (EC 2.7.2.4); homoserine dehydrogenase (EC 1.1.1.3). Genes: SAMN04488007_3035 (A0A1M6SC71), SAMN04488007_3757 (A0A1M6UZZ0)
  L-aspartate + ATP = 4-phospho-L-aspartate + ADP [RHEA:23776]
  L-homoserine + NAD(+) = L-aspartate 4-semialdehyde + NADH + H(+) [RHEA:15757]
  L-homoserine + NADP(+) = L-aspartate 4-semialdehyde + NADPH + H(+) [RHEA:15761]
Step 2 of 3: aspartate-semialdehyde dehydrogenase (EC 1.2.1.11). Genes: asd (SAMN04488007_0651, A0A1M6K4F7)
  L-aspartate 4-semialdehyde + phosphate + NADP(+) = 4-phospho-L-aspartate + NADPH + H(+) [RHEA:24284]

Sub-pathway: L-methionine from L-homocysteine (MetH route)
Step 1 of 1: methionine synthase (EC 2.1.1.13). Genes: SAMN04488007_3744 (A0A1M6UZ29)
  (6S)-5-methyl-5,6,7,8-tetrahydrofolate + L-homocysteine = (6S)-5,6,7,8-tetrahydrofolate + L-methionine [RHEA:11172]
